External stimuli response > symbiont > symbiosis signalling pathway > LysM receptor kinase (NFR1/LYK3)
Lupinus albus, MapMan bin assignment (PLAZA 5.0)

Identifier: 26.10.1.1
Parent bin: External stimuli response > symbiont > symbiosis signalling pathway

Genes assigned to this bin (3):
- Lalb_Chr09g0322711
- Lalb_Chr04g0249961
- Lalb_Chr05g0227441
